L-tryptophan degradation via kynurenine pathway in Dokdonella fugitiva

Class: Amino-acid degradation. Proteins placed by automatic annotation (unreviewed entries).

Sub-pathway: L-kynurenine from L-tryptophan
Step 1 of 2: tryptophan 2,3-dioxygenase (EC 1.13.11.11). Genes: kynA (EV148_101197, A0A4R2IDU2), kynA (FHW12_002760, A0A839EVC9)
  L-tryptophan + O2 = N-formyl-L-kynurenine [RHEA:24536]
